L-tryptophan biosynthesis in Saccharomonospora viridis DSM 43017

Class: Amino-acid biosynthesis. Proteins placed by automatic annotation (unreviewed entries).

Sub-pathway: L-tryptophan from chorismate
Step 1 of 5: anthranilate synthase (EC 4.1.3.27). Genes: trpE (Svir_28130, C7MVG5)
  chorismate + L-glutamine = anthranilate + pyruvate + L-glutamate + H(+) [RHEA:21732]
Step 2 of 5: anthranilate phosphoribosyltransferase (EC 2.4.2.18). Genes: trpD (Svir_10650, C7MZ00)
  N-(5-phospho-beta-D-ribosyl)anthranilate + diphosphate = 5-phospho-alpha-D-ribose 1-diphosphate + anthranilate [RHEA:11768]
Step 4 of 5: indole-3-glycerol-phosphate synthase (EC 4.1.1.48). Genes: trpC (Svir_28110, C7MVG3)
  1-(2-carboxyphenylamino)-1-deoxy-D-ribulose 5-phosphate + H(+) = (1S,2R)-1-C-(indol-3-yl)glycerol 3-phosphate + CO2 + H2O [RHEA:23476]
Step 5 of 5: tryptophan synthase (EC 4.2.1.20). Genes: trpA (Svir_28090, C7MVG1), trpB (Svir_28100, C7MVG2)
  (1S,2R)-1-C-(indol-3-yl)glycerol 3-phosphate + L-serine = D-glyceraldehyde 3-phosphate + L-tryptophan + H2O [RHEA:10532]
